# Valine, leucine and isoleucine biosynthesis - Dictyostelium purpureum (cellular slime mold)
KEGG pathway dpp00290
Organism: Dictyostelium purpureum (cellular slime mold) (Eukaryotes > Protists > Amoebozoa > Dictyostelia)
Derived from the reference map by orthology, which does not show that the pathway is active here.
Class: Metabolism > Amino acid metabolism

[Reactions]
  3-Methyl-2-oxobutanoic acid => L-Valine. L-Valine + 2-Oxoglutarate <=> 3-Methyl-2-oxobutanoic acid + L-Glutamate (R01214, EC 2.6.1.42). Catalysed by branched-chain amino acid aminotransferase: DICPUDRAFT_52851.
  (S)-3-Methyl-2-oxopentanoic acid => L-Isoleucine. L-Isoleucine + 2-Oxoglutarate <=> (S)-3-Methyl-2-oxopentanoic acid + L-Glutamate (R02199, EC 2.6.1.42). Catalysed by branched-chain amino acid aminotransferase: DICPUDRAFT_52851.
  L-Threonine => 2-Oxobutanoate. L-Threonine <=> 2-Oxobutanoate + Ammonia (R00996, EC 4.3.1.19). Catalysed by threonine dehydratase: DICPUDRAFT_51500; L-serine/L-threonine ammonia-lyase: DICPUDRAFT_98285.
  L-Leucine <=> 4-Methyl-2-oxopentanoate. L-Leucine + 2-Oxoglutarate <=> 4-Methyl-2-oxopentanoate + L-Glutamate (R01090, EC 2.6.1.42). Catalysed by branched-chain amino acid aminotransferase: DICPUDRAFT_52851.
